Fructose and mannose metabolism - Treponema primitia
KEGG pathway tpi00051
Organism: Treponema primitia (Prokaryotes > Bacteria > Spirochaetota > Treponema)
Derived from the reference map by orthology, which does not show that the pathway is active here.
Class: Metabolism > Carbohydrate metabolism

[GDP-L-Fuc biosynthesis, GDP-Man => GDP-L-Fuc (module M01016, complete in this genome)]
(1) GDP-mannose => GDP-4-dehydro-6-deoxy-D-mannose. GDP-mannose <=> GDP-4-dehydro-6-deoxy-D-mannose + H2O (R00888, EC 4.2.1.47). Catalysed by GDPmannose 4,6-dehydratase: gmd (TREPR_2387).
(2) GDP-4-dehydro-6-deoxy-D-mannose => GDP-L-fucose. GDP-L-fucose + NADP+ <=> GDP-4-dehydro-6-deoxy-D-mannose + NADPH + H+ (R05692, EC 1.1.1.271). Catalysed by GDP-L-fucose synthase: fcl (TREPR_2388).

[GDP-Man biosynthesis, Man => GDP-Man (module M01015, partly present)]
(1) D-Mannose => D-Mannose 6-phosphate. ATP + D-Mannose <=> ADP + D-Mannose 6-phosphate (R01326, EC 2.7.1.1). Catalysed by hexokinase: TREPR_1339.
(2) D-Mannose 6-phosphate <=> D-Mannose 1-phosphate. Reaction R01818. No gene is listed for this step.
(3) D-Mannose 1-phosphate => GDP-mannose. GTP + D-Mannose 1-phosphate <=> Diphosphate + GDP-mannose (R00885, EC 2.7.7.13). Catalysed by mannose-1-phosphate guanylyltransferase: TREPR_1177.

[Further reactions]
D-Fructose 6-phosphate <=> D-Mannose 6-phosphate. D-Mannose 6-phosphate <=> D-Fructose 6-phosphate (R00772, EC 5.3.1.8). Catalysed by mannose-6-phosphate isomerase: manA (TREPR_1650).
D-Fructose => D-Fructose 6-phosphate. ATP + D-Fructose <=> ADP + D-Fructose 6-phosphate (R00760, EC 2.7.1.1, 2.7.1.4). Catalysed by hexokinase: TREPR_1339; fructokinase: TREPR_3599.
D-Fructose 6-phosphate => D-Fructose 1,6-bisphosphate. ATP + D-Fructose 6-phosphate <=> ADP + D-Fructose 1,6-bisphosphate (R00756, EC 2.7.1.11). Catalysed by 6-phosphofructokinase 1: TREPR_0608; ATP-dependent phosphofructokinase / diphosphate-dependent phosphofructokinase: TREPR_3551.
D-Fructose 6-phosphate <=> D-Fructose 1,6-bisphosphate. Diphosphate + D-Fructose 6-phosphate <=> Orthophosphate + D-Fructose 1,6-bisphosphate (R00764, EC 2.7.1.90). Catalysed by diphosphate-dependent phosphofructokinase: TREPR_1621; ATP-dependent phosphofructokinase / diphosphate-dependent phosphofructokinase: TREPR_3551.
D-Fructose 1,6-bisphosphate <=> D-Glyceraldehyde 3-phosphate. D-Fructose 1,6-bisphosphate <=> Glycerone phosphate + D-Glyceraldehyde 3-phosphate (R01068, EC 4.1.2.13). Catalysed by fructose-bisphosphate aldolase, class II: fba (TREPR_1085).
D-Glyceraldehyde 3-phosphate <=> Glycerone phosphate (R01015, EC 5.3.1.1). Catalysed by triosephosphate isomerase (TIM): tpiA (TREPR_2452).
D-Fructose 1-phosphate <=> Glycerone phosphate + D-Glyceraldehyde (R02568, EC 4.1.2.13). Catalysed by fructose-bisphosphate aldolase, class II: fba.
D-Fructose 1-phosphate => D-Fructose 1,6-bisphosphate. ATP + D-Fructose 1-phosphate <=> ADP + D-Fructose 1,6-bisphosphate (R13203, EC 2.7.1.56). Catalysed by 1-phosphofructokinase: pfkB (TREPR_2964).
D-Fructose => D-Fructose 1-phosphate. Protein N(pi)-phospho-L-histidine + D-Fructose <=> Protein histidine + D-Fructose 1-phosphate (R03232, EC 2.7.1.202). Catalysed by fructose PTS system EIIBC or EIIC component: TREPR_0489.
alpha-D-Glucose <=> D-Fructose (R00878, EC 5.3.1.5). Catalysed by xylose isomerase: xylA (TREPR_2497).
Sorbitol 6-phosphate <=> Sorbose 1-phosphate. Sorbitol 6-phosphate + NADP+ <=> Sorbose 1-phosphate + NADPH + H+ (R03234, EC 1.1.1.-). Catalysed by L-sorbose 1-phosphate reductase: TREPR_2963.
D-Allose 6-phosphate <=> D-Allulose 6-phosphate (R09030, EC 5.3.1.6). Catalysed by ribose 5-phosphate isomerase B: rpiB (TREPR_1943).
Mannitol => D-Mannitol 1-phosphate. Protein N(pi)-phospho-L-histidine + Mannitol <=> Protein histidine + D-Mannitol 1-phosphate (R02704, EC 2.7.1.197). Catalysed by mannitol PTS system EIIA component: TREPR_2965; mannitol PTS system EIICBA or EIICB component: TREPR_2968.

[Modules complete in this genome]
GDP-L-Fuc biosynthesis, GDP-Man => GDP-L-Fuc (M01016)
